Mismatch repair - Caballeronia cordobensis
KEGG pathway bue03430
Organism: Caballeronia cordobensis (Prokaryotes > Bacteria > Betaproteobacteria > Caballeronia)
Projected from a reference pathway through KEGG orthologs, so not all of it need apply to this organism.
Class: Genetic Information Processing > Replication and repair

DNA mismatch repair (MMR) is a highly conserved biological pathway that plays a key role in maintaining genomic stability. MMR corrects DNA mismatches generated during DNA replication, thereby preventing mutations from becoming permanent in dividing cells. MMR also suppresses homologous recombination and was recently shown to play a role in DNA damage signaling. Defects in MMR are associated with genome-wide instability, predisposition to certain types of cancer including HNPCC, resistance to certain chemotherapeutic agents, and abnormalities in meiosis and sterility in mammalian systems. The Escherichia coli MMR pathway has been extensively studied and is well characterized. In E. coli, the mismatch-activated MutS-MutL-ATP complex licenses MutH to incise the nearest unmethylated GATC sequence. UvrD and an exonuclease generate a gap. This gap is filled by pol III and DNA ligase. The GATC sites are then methylated by Dam. Several human MMR proteins have been identified based on their homology to E. coli MMR proteins. These include human homologs of MutS and MutL. Although E. coli MutS and MutL proteins are homodimers, human MutS and MutL homologs are heterodimers. The role of hemimethylated dGATC sites as a signal for strand discrimination is not conserved from E. coli to human. Human MMR is presumed to be nick-directed in vivo, and is thought to discriminate daughter and template strands using a strand-specific nick.

Genes:
- mutS (BRPE67_ACDS17920): DNA mismatch repair protein MutS [K03555]
- mutL (BRPE67_ACDS04260): DNA mismatch repair protein MutL [K03572]
- uvrD (BRPE67_ACDS18670): UvrD/REP helicase [K03657; EC 5.6.2.4]
- uvrD (BRPE67_ACDS20010): UvrD/REP helicase [K03657; EC 5.6.2.4]
- xseA (BRPE67_ACDS21920): exodeoxyribonuclease 7 large subunit [K03601; EC 3.1.11.6]
- xseB (BRPE67_BCDS14940): exodeoxyribonuclease 7 small subunit [K03602; EC 3.1.11.6]
- recJ (BRPE67_ACDS18240): single-stranded-DNA-specific exonuclease RecJ [K07462; EC 3.1.-.-]
- ssb (BRPE67_ACDS02610): single-stranded DNA-binding protein [K03111]
- BRPE67_FCDS00360: single-stranded DNA-binding protein [K03111]
- BRPE67_ACDS08220: DNA polymerase III, alpha subunit [K02337; EC 2.7.7.7]
- BRPE67_ACDS00020: DNA polymerase III subunit beta [K02338; EC 2.7.7.7]
- BRPE67_ACDS16140: DNA polymerase III, subunits gamma and tau [K02343; EC 2.7.7.7]
- BRPE67_ACDS22740: DNA polymerase III, delta subunit [K02340; EC 2.7.7.7]
- BRPE67_ACDS12870: DNA polymerase III, delta prime subunit [K02341; EC 2.7.7.7]
- BRPE67_ACDS06650: DNA polymerase III, epsilon subunit [K02342; EC 2.7.7.7]
- BRPE67_BCDS02690: DNA polymerase III, epsilon subunit [K02342; EC 2.7.7.7]
- BRPE67_ACDS19360: DNA polymerase III, epsilon subunit [K02342; EC 2.7.7.7]
- holC (BRPE67_ACDS05800): DNA polymerase III chi subunit HolC [K02339; EC 2.7.7.7]
- ligA (BRPE67_ACDS10870): DNA ligase [K01972; EC 6.5.1.2]
